Organism: Brachypodium distachyon
Source: MapMan bin assignment (PLAZA 5.0)

Genes assigned to this bin (4):
LOC100820925 LOC100838539 LOC100840416 LOC104583323

MapMan bin: RNA biosynthesis > transcriptional regulation > B3  transcription factor superfamily > transcription factor (LAV-ABI3)
Identifier: 15.5.5.5
Parent bin: RNA biosynthesis > transcriptional regulation > B3  transcription factor superfamily
